AMP biosynthesis via salvage pathway in Viridibacillus arvi

Class: Purine metabolism. Proteins placed by automatic annotation (unreviewed entries).

Sub-pathway: AMP from ADP
Step 1 of 1: adenylate kinase (EC 2.7.4.3). Genes: adk (AMD00_18765, A0A0M0LCK6)
  AMP + ATP = 2 ADP [RHEA:12973]

Sub-pathway: AMP from adenine
Step 1 of 1: adenine phosphoribosyltransferase (EC 2.4.2.7). Genes: apt (AMD00_07795, A0A0M0LMR4)
  AMP + diphosphate = 5-phospho-alpha-D-ribose 1-diphosphate + adenine [RHEA:16609]
